Phosphatidylglycerol biosynthesis in Caloramator fervidus

Class: Phospholipid metabolism. Proteins placed by automatic annotation (unreviewed entries).

Sub-pathway: phosphatidylglycerol from CDP-diacylglycerol
Step 1 of 2: CDP-diacylglycerol--glycerol-3-phosphate 1-phosphatidyltransferase (EC 2.7.8.5). Genes: SAMN05660865_00286 (A0A1H5S6S6), SAMN05660865_01552 (A0A1H5WQ60)
  a CDP-1,2-diacyl-sn-glycerol + sn-glycerol 3-phosphate = a 1,2-diacyl-sn-glycero-3-phospho-(1'-sn-glycero-3'-phosphate) + CMP + H(+) [RHEA:12593]
